One subsystem of AGORA2 Lachnospiraceae nov ERR1203970, a genome-scale metabolic model of Lachnospiraceae nov ERR1203970, version 2.01: 11 reactions and 11 genes.
Reactions are grouped by the subsystem they have in other AGORA2 strains.

1. ATP phosphoribosyltransferase, EC 2.4.2.17
   ATP + 5-Phospho-alpha-D-ribose 1-diphosphate -> Diphosphate + 1-(5-Phosphoribosyl)-ATP  (cytoplasm)
   Genes: ERR1203970.contigs.RAST.CDS.1041 or (ERR1203970.contigs.RAST.CDS.1040 and unknown gene)

2. phosphoribosyl-ATP pyrophosphatase, EC 3.6.1.31
   Water + 1-(5-Phosphoribosyl)-ATP -> proton + Diphosphate + 1-(5-Phosphoribosyl)-AMP  (cytoplasm)
   Genes: ERR1203970.contigs.RAST.CDS.1044 and ERR1203970.contigs.RAST.CDS.1044

3. phosphoribosyl-AMP cyclohydrolase, EC 3.5.4.19
   Water + 1-(5-Phosphoribosyl)-AMP -> 1-(5-Phosphoribosyl)-5-[(5-phosphoribosylamino)methylideneamino]imidazole-4-carboxamide  (cytoplasm)
   Genes: ERR1203970.contigs.RAST.CDS.1044 and ERR1203970.contigs.RAST.CDS.1044

4. 1-(5-phosphoribosyl)-5-[(5-phosphoribosylamino)methylideneamino)imidazole-4-carboxamide isomerase, EC 5.3.1.16
   1-(5-Phosphoribosyl)-5-[(5-phosphoribosylamino)methylideneamino]imidazole-4-carboxamide <-> 5-[(5-phospho-1-deoxyribulos-1-ylamino)methylideneamino]-1-(5-phosphoribosyl)imidazole-4-carboxamide  (cytoplasm)
   Genes: ERR1203970.contigs.RAST.CDS.1044 or ERR1203970.contigs.RAST.CDS.3577

5. Imidazole-glycerol-3-phosphate synthase, EC 2.4.2.-
   L-glutamine + 5-[(5-phospho-1-deoxyribulos-1-ylamino)methylideneamino]-1-(5-phosphoribosyl)imidazole-4-carboxamide -> 5-Amino-1-(5-Phospho-D-ribosyl)imidazole-4-carboxamide + D-erythro-1-(Imidazol-4-yl)glycerol 3-phosphate + L-glutamate + proton  (cytoplasm)
   Genes: ERR1203970.contigs.RAST.CDS.527 and ERR1203970.contigs.RAST.CDS.526

6. imidazoleglycerol-phosphate dehydratase, EC 4.2.1.19
   D-erythro-1-(Imidazol-4-yl)glycerol 3-phosphate -> Water + 3-(Imidazol-4-yl)-2-oxopropyl phosphate  (cytoplasm)
   Genes: ERR1203970.contigs.RAST.CDS.1043

7. Histidinol-phosphate aminotransferase (EC 2.6.1.9)
   2-Oxoglutarate + L-Histidinol phosphate <-> L-glutamate + 3-(Imidazol-4-yl)-2-oxopropyl phosphate  (cytoplasm)
   Genes: ERR1203970.contigs.RAST.CDS.774 and unknown gene

8. histidinol-phosphatase, EC 3.1.3.15
   Water + L-Histidinol phosphate -> L-Histidinol + hydrogenphosphate  (cytoplasm)
   Genes: ERR1203970.contigs.RAST.CDS.3295

9. L-histidinol:NAD+ oxidoreductase
   L-Histidinol + Nicotinamide adenine dinucleotide <-> proton + L-Histidinal + Nicotinamide adenine dinucleotide - reduced  (cytoplasm)
   Genes: ERR1203970.contigs.RAST.CDS.1042

10. L-histidinal:NAD+ oxidoreductase
   Water + L-Histidinal + Nicotinamide adenine dinucleotide -> 2 proton + L-histidine + Nicotinamide adenine dinucleotide - reduced  (cytoplasm)
   Genes: ERR1203970.contigs.RAST.CDS.1042

11. Imidazole Acetaldeyde Dehydrogenase, EC 1.2.1.3
   Water + imidazole-4-acetaldehyde + Nicotinamide adenine dinucleotide -> 2 proton + imidazol-4-ylacetate + Nicotinamide adenine dinucleotide - reduced  (cytoplasm)
   Genes: ERR1203970.contigs.RAST.CDS.1409

Subsystem: Histidine metabolism